Fatty acid activation in Saccharopolyspora spinosa NRRL 18395
Subsystem of EMBL GEMs Saccharopolyspora spinosa NRRL 18395, a genome-scale metabolic model of Saccharopolyspora spinosa NRRL 18395. It holds 6 reactions and 8 genes.
The model file names no subsystems; reactions are grouped by the subsystem or pathway that their identifiers have in BiGG, VMH, KEGG or MetaCyc, so a group may be only a fragment of its pathway.

1. Fatty acid  CoA ligase  hexadecanoate, EC 6.2.1.3
   ATP + Coenzyme A + Hexadecanoate (n-C16:0) => AMP + Palmitoyl-CoA (n-C16:0CoA) + Diphosphate  (cytosol)
   Genes: WP_010304924.1 or WP_010305545.1 or WP_010310859.1 or WP_010693225.1 or WP_010696042.1 or WP_029535283.1 or WP_063713952.1

2. Fatty acid  CoA ligase  hexadecenoate
   ATP + Coenzyme A + Hexadecenoate (n-C16:1) => AMP + Hexadecenoyl-CoA (n-C16:1CoA) + Diphosphate  (cytosol)
   Genes: WP_010305545.1 or WP_010310859.1 or WP_010693225.1 or WP_010696042.1 or WP_063713952.1

3. Fatty acid  CoA ligase  octadecanoate, EC 6.2.1.3
   ATP + Coenzyme A + Octadecanoate (n-C18:0) => AMP + Diphosphate + Stearoyl-CoA (n-C18:0CoA)  (cytosol)
   Genes: WP_063713952.1

4. Fatty acid  CoA ligase  octadecenoate
   ATP + Coenzyme A + Octadecenoate (n-C18:1) => AMP + Octadecenoyl-CoA (n-C18:1CoA) + Diphosphate  (cytosol)
   Genes: WP_010305545.1 or WP_010306851.1 or WP_010310859.1 or WP_010693225.1 or WP_010696042.1 or WP_063713952.1

5. Fatty-acid--CoA ligase
   ATP + Coenzyme A + Arachidic acid => AMP + Diphosphate + Arachidyl coenzyme A  (cytosol)
   Genes: WP_063713952.1

6. Fatty-acid--CoA ligase (octanoate), EC 6.2.1.3
   ATP + Coenzyme A + Octanoate (n-C8:0) => AMP + Octanoyl-CoA (n-C8:0CoA) + Diphosphate  (cytosol)
   Genes: WP_063713952.1